Protoporphyrin-IX biosynthesis in Trueperella bialowiezensis

Class: Porphyrin-containing compound metabolism. Proteins placed by automatic annotation (unreviewed entries).

Sub-pathway: 5-aminolevulinate from L-glutamyl-tRNA(Glu)
Step 1 of 2: glutamyl-tRNA reductase (EC 1.2.1.70). Genes: hemA (NCTC13354_01098, A0A3S4UZ56)
  (S)-4-amino-5-oxopentanoate + tRNA(Glu) + NADP(+) = L-glutamyl-tRNA(Glu) + NADPH + H(+) [RHEA:12344]
Step 2 of 2: glutamate-1-semialdehyde 2,1-aminomutase (EC 5.4.3.8). Genes: hemL2 (NCTC13354_01104, A0A3S5EW29)
  (S)-4-amino-5-oxopentanoate = 5-aminolevulinate [RHEA:14265]

Sub-pathway: coproporphyrinogen-III from 5-aminolevulinate
Step 1 of 4: porphobilinogen synthase (EC 4.2.1.24). Genes: hemB (NCTC13354_01103, A0A3S4Z5G9)
  2 5-aminolevulinate = porphobilinogen + 2 H2O + H(+) [RHEA:24064]
Step 4 of 4: uroporphyrinogen decarboxylase (EC 4.1.1.37). Genes: hemE (NCTC13354_01099, A0A448PEQ9)
  uroporphyrinogen III + 4 H(+) = coproporphyrinogen III + 4 CO2 [RHEA:19865]
